Heme A biosynthesis in Kaistia hirudinis

Class: Porphyrin-containing compound metabolism. Proteins placed by automatic annotation (unreviewed entries).

Sub-pathway: heme A from heme O
Step 1 of 1: heme a synthase (EC 1.17.99.9). Genes: ctaA (GGR25_000378, A0A840AG69)
  Fe(II)-heme o + 2 A + H2O = Fe(II)-heme a + 2 AH2 [RHEA:63388]
